EMBL GEMs Salinivibrio proteolyticus DSM 19052: Cysteine Metabolism
Organism: Salinivibrio proteolyticus DSM 19052
12 reactions and 24 genes.
The model file names no subsystems; reactions are grouped by the subsystem or pathway that their identifiers have in BiGG, VMH, KEGG or MetaCyc, so a group may be only a fragment of its pathway.

reaction | equation | compartment | EC | gene rule | PMID
AMPTASECG: Alanyl aminopeptidase (cys-gly) | Cys-Gly + H2O → L-Cysteine + Glycine | cytosol | 3.4.13.18 | WP_077674822.1 or WP_077674942.1 or WP_077675496.1 or WP_077675498.1 or WP_077675591.1 | -
CYSDS: Cysteine Desulfhydrase | L-Cysteine + H2O → Hydrogen sulfide + Ammonium + Pyruvate | cytosol | 4.4.1.8 | WP_077676201.1 | -
CYSS: Cysteine synthase | O-Acetyl-L-serine + Hydrogen sulfide → Acetate + L-Cysteine + H+ | cytosol | 2.5.1.65 | WP_077455597.1 or WP_077675385.1 | -
CYSDSF: Cysteine desulfurase | L-Cysteine → L-Alanine + Sulfur | cytosol | - | WP_077675498.1 | -
SADT2: Sulfate adenyltransferase | ATP + GTP + H2O + Sulfate → Adenosine 5'-phosphosulfate + GDP + Phosphate + Diphosphate | cytosol | 2.7.7.4 | WP_077674599.1 or (WP_077674661.1 and WP_077674662.1) | -
ADSK: Adenylyl-sulfate kinase | Adenosine 5'-phosphosulfate + ATP → ADP + H+ + 3'-Phosphoadenylyl sulfate | cytosol | 2.7.1.25 | WP_077674659.1 or WP_077675883.1 | -
PAPSR: Phosphoadenylyl-sulfate reductase (thioredoxin) | 3'-Phosphoadenylyl sulfate + Reduced thioredoxin → 2 H+ + Adenosine 3',5'-bisphosphate + Sulfite + Oxidized thioredoxin | cytosol | 1.8.4.8 | WP_069590219.1 or WP_077674671.1 or WP_077675396.1 or (WP_069590219.1 and WP_077674671.1) or (WP_077674671.1 and WP_077675396.1) | -
BPNT: 3',5'-bisphosphate nucleotidase | H2O + Adenosine 3',5'-bisphosphate → AMP + Phosphate | cytosol | 3.1.3.7 | WP_077480040.1 | -
SULR: Sulfite reductase  NADPH2 | 5 H+ + 3 NADPH + Sulfite → 3 H2O + Hydrogen sulfide + 3 NADP+ | cytosol | 1.8.1.2 | WP_069590725.1 or (WP_077674672.1 and WP_077674673.1) | -
PAPSR2: Phosphoadenylyl-sulfate reductase (glutaredoxin) | Glutaredoxin (reduced) + 3'-Phosphoadenylyl sulfate → Glutaredoxin (oxidized) + 2 H+ + Adenosine 3',5'-bisphosphate + Sulfite | cytosol | 1.8.4.8 | WP_069590051.1 or WP_077674671.1 or WP_077674725.1 or (WP_069590051.1 and WP_077674671.1) or (WP_077674671.1 and WP_077674725.1) | -
SERAT: Serine O-acetyltransferase | Acetyl-CoA + L-Serine ⇌ O-Acetyl-L-serine + CoA | cytosol | 2.3.1.30 | WP_069590864.1 | -
SLCYSS: O-acetyl-L-serine sulfhydrylase | O-Acetyl-L-serine + Thiosulfate → Acetate + S-Sulfo-L-cysteine | cytosol | 2.5.1.47 | WP_077479278.1 | -